2029117.3 (emmamglass/ProbioticsAndWomensHealth): Fatty Acid Degradation
Organism: Vandammella animalimorsus
10 reactions and 37 genes.
The model file names no subsystems; reactions are grouped by the subsystem or pathway that their identifiers have in BiGG, VMH, KEGG or MetaCyc, so a group may be only a fragment of its pathway.
Gene identifiers with a prefix, such as bmb:BruAb1_1314, appear to be sequence matches in KEGG and can belong to other species.

1. Butanoyl-CoA:oxygen 2-oxidoreductase, EC 1.3.3.6, 1.3.8.1, 1.3.99.-
   FAD + Butyryl-CoA <-> Crotonyl-CoA + FADH2  (cytosol)
   Genes: bmb:BruAb1_1314 or aol:S58_21410 or aaa:Acav_2079 or brc:BCCGELA001_11595 or drg:H9K76_20000 or fre:Franean1_4497 or aav:Aave_3077 or fnu:FN1424 or rpt:Rpal_0885 or gps:C427_1949 or reh:H16_B0752 or boz:DBV39_08730

2. Probable Enoyl-Coa Hydratase/Isomerase, EC 4.2.1.-, 4.2.1.17, 4.2.1.55
   H2O + Crotonyl-CoA <-> (S)-3-Hydroxybutyryl-CoA  (cytosol)
   Genes: mcht:MCHIJ_42380 or vaa:AX767_18515 or cke:B5M06_08615 or sthr:BXT84_12400 or ahu:A6A40_04735 or dex:HWD60_13890 or lhk:LHK_01857

3. Long-Chain-3-Hydroxyacyl-Coa Dehydrogenase, EC 1.1.1.211, 1.1.1.35
   (S)-3-Hydroxybutyryl-CoA + NAD <-> Acetoacetyl-CoA + NADH + H+  (cytosol)
   Genes: cbw:RR42_s3042 or acra:BSY15_2192 or aav:Aave_2880

4. Acetyl-Coa C-Acyltransferase, Putative / 3-Ketoacyl-Coa Thiolase, Putative, EC 2.3.1.9
   2 Acetyl-CoA <-> CoA + Acetoacetyl-CoA  (cytosol)
   Genes: adn:Alide_2185 or pus:CKA81_00350 or vpd:VAPA_1c05230 or axo:NH44784_020931 or acin:CBP34_08345 or oto:ADJ79_05455

5. Glutaryl-CoA:(acceptor) 2,3-oxidoreductase (decarboxylating), EC 1.3.99.7
   FAD + H+ + Glutaryl-CoA <-> CO2 + Crotonyl-CoA + FADH2  (cytosol)
   Genes: hpse:HPF_18065

6. Lauroyl-CoA:(acceptor) 2,3-oxidoreductase, EC 1.3.3.6, 1.3.99.-, 1.3.99.13
   (2E)-Dodecenoyl-CoA + FADH2 -> Lauroyl-CoA + FAD  (cytosol)
   Genes: aol:S58_21410 or aaa:Acav_2079 or brc:BCCGELA001_11595 or fre:Franean1_4497 or aav:Aave_3077 or rpt:Rpal_0885 or boz:DBV39_08730

7. Octanoyl-CoA:oxygen 2-oxidoreductase, EC 1.3.3.6, 1.3.99.-, 1.3.99.13
   (2E)-Octenoyl-CoA + FADH2 -> Octanoyl-CoA + FAD  (cytosol)
   Genes: aol:S58_21410 or aaa:Acav_2079 or brc:BCCGELA001_11595 or fre:Franean1_4497 or aav:Aave_3077 or rpt:Rpal_0885 or boz:DBV39_08730

8. Decanoyl-CoA:(acceptor) 2,3-oxidoreductase, EC 1.3.3.6, 1.3.99.-, 1.3.99.13
   (2E)-Decenoyl-CoA + FADH2 -> Decanoyl-CoA + FAD  (cytosol)
   Genes: aol:S58_21410 or aaa:Acav_2079 or brc:BCCGELA001_11595 or fre:Franean1_4497 or aav:Aave_3077 or rpt:Rpal_0885 or boz:DBV39_08730

9. primary_alcohol:NAD+ oxidoreductase, EC 1.1.1.1, 1.1.1.71
   1-Alcohol + NAD <-> NADH + H+ + RCHO  (cytosol)
   Genes: bxe:Bxe_B2518 or reh:H16_B1699 or rle:RL2813 or bpe:BP0777 or pact:CA264_20025 or dac:Daci_2414

10. Aldehyde:NAD+ oxidoreductase, EC 1.2.1.3, 1.2.1.5
   RCHO + H2O + NAD <-> Fatty acid + NADH + 2 H+  (cytosol)
   Genes: vpd:VAPA_2c10470 or pacr:FXN63_15775